Organism: Rhabdobacter roseus. Proteins placed by automatic annotation (unreviewed entries).

Member: N-acetylmuramic acid 6-phosphate etherase (EC 4.2.1.126). Genes: murQ (HNQ92_004909, A0A840U329)
  N-acetyl-D-muramate 6-phosphate + H2O = N-acetyl-D-glucosamine 6-phosphate + (R)-lactate [RHEA:26410]

Pathway: N-acetylmuramate degradation (amino-sugar metabolism) in Rhabdobacter roseus.
